Protein lipoylation via endogenous pathway in Arenibacter echinorum

Class: Protein modification. Proteins placed by automatic annotation (unreviewed entries).

Sub-pathway: protein N(6)-(lipoyl)lysine from octanoyl-[acyl-carrier-protein]
Step 1 of 2: lipoyl(octanoyl) transferase (EC 2.3.1.181). Genes: lipB (LV92_03522, A0A327QUB3)
  octanoyl-[ACP] + L-lysyl-[protein] = N(6)-octanoyl-L-lysyl-[protein] + holo-[ACP] + H(+) [RHEA:17665]
Step 2 of 2: lipoyl synthase (EC 2.8.1.8). Genes: lipA (LV92_04056, A0A327QP69)
  [[Fe-S] cluster scaffold protein carrying a second [4Fe-4S](2+) cluster] + N(6)-octanoyl-L-lysyl-[protein] + 2 oxidized [2Fe-2S]-[ferredoxin] + 2 S-adenosyl-L-methionine + 4 H(+) = [[Fe-S] cluster scaffold protein] + N(6)-[(R)-dihydrolipoyl]-L-lysyl-[protein] + 4 Fe(3+) + 2 hydrogen sulfide + 2 5'-deoxyadenosine + 2 L-methionine + 2 reduced [2Fe-2S]-[ferredoxin] [RHEA:16585]
